KBase model GCF_000193375.1: Exchange and demand reactions
Organism: Thermoproteus uzoniensis 768-20
61 reactions.

Boundary reactions, extracellular space, leaves the system: Arsenate; Gly-Gln; CO2; Vitamin B12r; Gly-Tyr; Gly-Phe; Amylotriose; ala-L-asp-L; Glycerol-3-phosphate; Gly-Cys; ala-L-glu-L; Gly-Leu; Thiamin; L-Isoleucine; Hg2+; gly-glu-L; met-L-ala-L; L-Lactate; Maltose; HYXN; Ala-His; Gly-Met; L-Leucine; Cys-Gly; Maltohexaose; ala-L-Thr-L; 4-Hydroxy-benzylalcohol; Ala-Gln; L-Valine; Cd2+; Arsenite; Cbl; L-alanylglycine; Ala-Leu; gly-pro-L; gly-asn-L; gly-asp-L; L-Arabinose; Pb; Vitamin B12; D-glucose-6-phosphate; L-Proline.

Boundary reactions, extracellular space, both ways: Fe2+; Co2+; Mg; Mn2+; Cl-; Zn2+; fe3; D-Glucose; NH3; Phosphate; Ca2+; K+; O2; H+; H2O; Cu2+; Sulfate.

Boundary reactions, cytosol, leaves the system: glycogen(n-1); Biomass.